Tricarboxylic acid cycle in Cuculus canorus

Class: Carbohydrate metabolism. Proteins placed by automatic annotation (unreviewed entries).

Sub-pathway: isocitrate from oxaloacetate
Step 2 of 2: aconitate hydratase (EC 4.2.1.3). Genes: N303_02837 (A0A091GFW7)
  citrate = D-threo-isocitrate [RHEA:10336]

Sub-pathway: succinate from succinyl-CoA (ligase route)
Step 1 of 1: succinate--CoA ligase (ADP-forming) (EC 6.2.1.5). Genes: N303_09086 (A0A091G1I7)
  succinate + ATP + CoA = succinyl-CoA + ADP + phosphate [RHEA:17661]
Step 1 of 1: succinate--CoA ligase (GDP-forming) (EC 6.2.1.4). Genes: N303_08592 (A0A091G647)
  GTP + succinate + CoA = succinyl-CoA + GDP + phosphate [RHEA:22120]

Sub-pathway: fumarate from succinate (eukaryal route)
Step 1 of 1: succinate dehydrogenase (EC 1.3.5.1). Genes: N303_02487 (A0A091FHM9)
  a quinone + succinate = fumarate + a quinol [RHEA:40523]
  (S)-malate + a quinone = enol-oxaloacetate + a quinol [RHEA:79831]
  (R)-malate + a quinone = enol-oxaloacetate + a quinol [RHEA:79827]
  a ubiquinone + succinate = a ubiquinol + fumarate [RHEA:13713]

Sub-pathway: (S)-malate from fumarate
Step 1 of 1: fumarate hydratase (EC 4.2.1.2). Genes: N303_02489 (A0A091G798)
  (S)-malate = fumarate + H2O [RHEA:12460]
